A KEGG organism pathway
Organism: Serratia surfactantfaciens (Prokaryotes > Bacteria > Enterobacteria > Serratia)
Derived from the reference map by orthology, which does not show that the pathway is active here.
Only part of this genome's gene assignments is listed here.

Reactions
  Tetrahydrofolate <=> 5,10-Methylenetetrahydrofolate. 5,10-Methylenetetrahydrofolate + Glycine + H2O <=> Tetrahydrofolate + L-Serine (R00945, EC 2.1.2.1). Catalysed by glycine hydroxymethyltransferase: ATE40_015325.
  L-Serine + L-Homocysteine => L-Cystathionine. L-Serine + L-Homocysteine <=> L-Cystathionine + H2O (R01290, EC 4.2.1.22). Catalysed by cystathionine beta-synthase: ATE40_004840.
  Tetrahydrofolate <=> 5,10-Methylenetetrahydrofolate. [Protein]-S8-aminomethyldihydrolipoyllysine + Tetrahydrofolate <=> Dihydrolipoylprotein + 5,10-Methylenetetrahydrofolate + Ammonia (R04125, EC 2.1.2.10). Catalysed by glycine cleavage system T protein (aminomethyltransferase): gcvT (ATE40_016850).
  Dihydrofolate <=> Tetrahydrofolate. Tetrahydrofolate + NAD+ <=> Dihydrofolate + NADH + H+ (R00936, EC 1.5.1.3). Catalysed by dihydrofolate reductase: folA (ATE40_000160); dihydromonapterin reductase / dihydrofolate reductase: ATE40_009600.
  Dihydrofolate <=> Tetrahydrofolate. Tetrahydrofolate + NADP+ <=> Dihydrofolate + NADPH + H+ (R00939, EC 1.5.1.3). Catalysed by dihydrofolate reductase: folA; dihydromonapterin reductase / dihydrofolate reductase: ATE40_009600.
  5,10-Methenyltetrahydrofolate => Folinic acid. Folinic acid <=> 5,10-Methenyltetrahydrofolate + H2O (R02300, EC 2.1.2.10). Catalysed by glycine cleavage system T protein (aminomethyltransferase): gcvT.
  10-Formyltetrahydrofolate => Tetrahydrofolate. 10-Formyltetrahydrofolate + H2O <=> Formate + Tetrahydrofolate (R00944, EC 3.5.1.10). Catalysed by formyltetrahydrofolate deformylase: ATE40_010245.
  Folate => Tetrahydrofolate. Tetrahydrofolate + 2 NAD+ <=> Folate + 2 NADH + 2 H+ (R00937, EC 1.5.1.3). Catalysed by dihydrofolate reductase: folA.
  Folate => Tetrahydrofolate. Tetrahydrofolate + 2 NADP+ <=> Folate + 2 NADPH + 2 H+ (R00940, EC 1.5.1.3). Catalysed by dihydrofolate reductase: folA.
  Folate <=> Dihydrofolate. Dihydrofolate + NAD+ <=> Folate + NADH + H+ (R02235, EC 1.5.1.3). Catalysed by dihydrofolate reductase: folA.
  Folate <=> Dihydrofolate. Dihydrofolate + NADP+ <=> Folate + NADPH + H+ (R02236, EC 1.5.1.3). Catalysed by dihydrofolate reductase: folA.

Other genes on the map
  ATE40_016840: glycine dehydrogenase (aminomethyl-transferring) [K00281; EC 1.4.4.2]
  ATE40_017300: dihydrolipoyl dehydrogenase [K00382; EC 1.8.1.4]
  ATE40_020135: dihydrolipoyl dehydrogenase [K00382; EC 1.8.1.4]
  ATE40_016845: glycine cleavage system protein H [K02437]

This pathway is One carbon pool by folate - Serratia surfactantfaciens.
KEGG pathway ssur00670
Class: Metabolism > Metabolism of cofactors and vitamins

Modules complete in this genome
  Tetrahydrofolate biosynthesis, GTP => THF (M00126)
  Glycine cleavage system (M00621)
